Osmoregulated periplasmic glucan (OPG) biosynthesis in Nitrococcus mobilis Nb-231

Class: Glycan metabolism. Proteins placed by automatic annotation (unreviewed entries).

Other members. Genes: NB231_03255 (A4BR92)
